Galactose metabolism - Pocillopora damicornis (lace coral)
KEGG pathway pdam00052
Organism: Pocillopora damicornis (lace coral) (Eukaryotes > Animals > other Eumetazoa > Cnidarians)
Derived from the reference map by orthology, which does not show that the pathway is active here.
Class: Metabolism > Carbohydrate metabolism

## Galactose degradation, Leloir pathway, galactose => alpha-D-glucose-1P (module M00632, complete in this genome)
(1) D-Galactose <=> alpha-D-Galactose (R10619, EC 5.1.3.3). Catalysed by aldose 1-epimerase: 113672073.
(2) alpha-D-Galactose => alpha-D-Galactose 1-phosphate. ATP + alpha-D-Galactose <=> ADP + alpha-D-Galactose 1-phosphate (R01092, EC 2.7.1.6). Catalysed by galactokinase: 113684204.
(3) alpha-D-Galactose 1-phosphate + UDP-glucose <=> UDP-alpha-D-galactose + D-Glucose 1-phosphate. UDP-glucose + alpha-D-Galactose 1-phosphate <=> D-Glucose 1-phosphate + UDP-alpha-D-galactose (R00955, EC 2.7.7.12). Catalysed by UDPglucose--hexose-1-phosphate uridylyltransferase: 113674472.
(4) UDP-alpha-D-galactose <=> UDP-glucose. UDP-glucose <=> UDP-alpha-D-galactose (R00291, EC 5.1.3.2). Catalysed by UDP-glucose 4-epimerase: 113665127.

## Further reactions
- D-Tagatose 6-phosphate <=> D-Tagatose 1,6-bisphosphate. D-Tagatose 6-phosphate + ATP <=> D-Tagatose 1,6-bisphosphate + ADP (R03236, EC 2.7.1.11). Catalysed by 6-phosphofructokinase 1: 113686166.
- D-Tagatose 6-phosphate <=> D-Tagatose 1,6-bisphosphate. CTP + D-Tagatose 6-phosphate <=> CDP + D-Tagatose 1,6-bisphosphate (R03237, EC 2.7.1.11). Catalysed by 6-phosphofructokinase 1: 113686166.
- D-Tagatose 6-phosphate <=> D-Tagatose 1,6-bisphosphate. UTP + D-Tagatose 6-phosphate <=> UDP + D-Tagatose 1,6-bisphosphate (R03238, EC 2.7.1.11). Catalysed by 6-phosphofructokinase 1: 113686166.
- D-Tagatose 6-phosphate <=> D-Tagatose 1,6-bisphosphate. ITP + D-Tagatose 6-phosphate <=> IDP + D-Tagatose 1,6-bisphosphate (R03239, EC 2.7.1.11). Catalysed by 6-phosphofructokinase 1: 113686166.
- Lactose => alpha-D-Glucose + D-Galactose. Lactose + H2O <=> alpha-D-Glucose + D-Galactose (R01678, EC 3.2.1.23). Catalysed by beta-galactosidase: 113676606.
- alpha-D-Glucose <=> alpha-D-Glucose 6-phosphate. ATP + alpha-D-Glucose <=> ADP + alpha-D-Glucose 6-phosphate (R01786, EC 2.7.1.1). Catalysed by hexokinase: 113669985, 113682922.
- alpha-D-Glucose 6-phosphate <=> alpha-D-Glucose. alpha-D-Glucose 6-phosphate + H2O <=> alpha-D-Glucose + Orthophosphate (R01788, EC 3.1.3.9). Catalysed by glucose-6-phosphatase: 113667184.
- Sucrose => D-Glucose + D-Fructose. Sucrose + H2O <=> D-Fructose + D-Glucose (R00801, EC 3.2.1.20). Catalysed by maltase-glucoamylase: 113670736; lysosomal alpha-glucosidase: 113670787.
- D-Glucose 1-phosphate <=> UDP-glucose. UTP + D-Glucose 1-phosphate <=> Diphosphate + UDP-glucose (R00289, EC 2.7.7.9). Catalysed by UTP--glucose-1-phosphate uridylyltransferase: 113681419.
- D-Glucose 1-phosphate <=> alpha-D-Glucose 6-phosphate (R00959, EC 5.4.2.2). Catalysed by phosphoglucomutase: 113667853; phosphoglucomutase / phosphopentomutase: 113680399.

## Modules complete in this genome
- Galactose degradation, Leloir pathway, galactose => alpha-D-glucose-1P (M00632)
- UDP-Gal biosynthesis, Gal => UDP-Gal (M00554)
